A KEGG organism pathway
Organism: Sphingobium xenophagum (Prokaryotes > Bacteria > Alphaproteobacteria > Sphingobium)
Projected from a reference pathway through KEGG orthologs, so not all of it need apply to this organism.

Reaction sequence 1 (genes listed for only part of it):
1. GTP => Formamidopyrimidine nucleoside triphosphate. GTP + H2O <=> Formamidopyrimidine nucleoside triphosphate (R00428, EC 3.5.4.16). Catalysed by GTP cyclohydrolase IA: folE (CJD35_07070), folE (CJD35_10875).
2. Formamidopyrimidine nucleoside triphosphate => 2,5-Diaminopyrimidine nucleoside triphosphate. Formamidopyrimidine nucleoside triphosphate + H2O <=> 2,5-Diaminopyrimidine nucleoside triphosphate + Formate (R05046, EC 3.5.4.16). Catalysed by GTP cyclohydrolase IA: folE.
3. 2,5-Diaminopyrimidine nucleoside triphosphate <=> 2,5-Diamino-6-(5'-triphosphoryl-3',4'-trihydroxy-2'-oxopentyl)-amino-4-oxopyrimidine (R05048, EC 3.5.4.16). Catalysed by GTP cyclohydrolase IA: folE.
4. 2,5-Diamino-6-(5'-triphosphoryl-3',4'-trihydroxy-2'-oxopentyl)-amino-4-oxopyrimidine => 7,8-Dihydroneopterin 3'-triphosphate. 7,8-Dihydroneopterin 3'-triphosphate + H2O <=> 2,5-Diamino-6-(5'-triphosphoryl-3',4'-trihydroxy-2'-oxopentyl)-amino-4-oxopyrimidine (R04639, EC 3.5.4.16). Catalysed by GTP cyclohydrolase IA: folE.
5. 7,8-Dihydroneopterin 3'-triphosphate => Dihydroneopterin phosphate. Reaction R04638. No gene is listed for this step.
6. Dihydroneopterin phosphate => 7,8-Dihydroneopterin. Reaction R04621. No gene is listed for this step.
  Alternative to steps 5-6: 7,8-Dihydroneopterin 3'-triphosphate => 7,8-Dihydroneopterin. 7,8-Dihydroneopterin 3'-triphosphate + 3 H2O <=> 7,8-Dihydroneopterin + 3 Orthophosphate (R04620, EC 3.1.3.1). Catalysed by alkaline phosphatase D: CJD35_08040, CJD35_12590.
7. 7,8-Dihydroneopterin => 6-(Hydroxymethyl)-7,8-dihydropterin. Reaction R03504. No gene is listed for this step.
8. 6-(Hydroxymethyl)-7,8-dihydropterin => 6-Hydroxymethyl-7,8-dihydropterin diphosphate. ATP + 6-(Hydroxymethyl)-7,8-dihydropterin <=> AMP + 6-Hydroxymethyl-7,8-dihydropterin diphosphate (R03503, EC 2.7.6.3). Catalysed by 2-amino-4-hydroxy-6-hydroxymethyldihydropteridine diphosphokinase: folK (CJD35_14615).
9. From the product of step 7: 6-(Hydroxymethyl)-7,8-dihydropterin => Dihydropteroate. 6-(Hydroxymethyl)-7,8-dihydropterin + 4-Aminobenzoate <=> Dihydropteroate + H2O (R03066, EC 2.5.1.15). Catalysed by dihydropteroate synthase: folP (CJD35_10980).
10. From the product of step 8: 6-Hydroxymethyl-7,8-dihydropterin diphosphate => Dihydropteroate. 6-Hydroxymethyl-7,8-dihydropterin diphosphate + 4-Aminobenzoate <=> Diphosphate + Dihydropteroate (R03067, EC 2.5.1.15). Catalysed by dihydropteroate synthase: folP.
11. Dihydropteroate => Dihydrofolate. ATP + Dihydropteroate + L-Glutamate <=> ADP + Orthophosphate + Dihydrofolate (R02237, EC 6.3.2.12, 6.3.2.17). Catalysed by dihydrofolate synthase / folylpolyglutamate synthase: CJD35_12320.
12. Dihydrofolate <=> Tetrahydrofolate. Tetrahydrofolate + NAD+ <=> Dihydrofolate + NADH + H+ (R00936, EC 1.5.1.3). Catalysed by dihydrofolate reductase: CJD35_00940. Alternatively: Tetrahydrofolate + NADP+ <=> Dihydrofolate + NADPH + H+ (R00939, EC 1.5.1.3). Catalysed by dihydrofolate reductase: CJD35_00940.

Reaction sequence 2 (genes listed for only part of it):
1. GTP => Formamidopyrimidine nucleoside triphosphate. Reaction R00428 (folE), as in step 1 of reaction sequence 1.
2. Formamidopyrimidine nucleoside triphosphate => 2,5-Diaminopyrimidine nucleoside triphosphate. Reaction R05046 (folE), as in step 2 of reaction sequence 1.
3. 2,5-Diaminopyrimidine nucleoside triphosphate => 2,5-Diamino-6-(5'-triphosphoryl-3',4'-trihydroxy-2'-oxopentyl)-amino-4-oxopyrimidine. Reaction R05048 (folE), as in step 3 of reaction sequence 1.
4. 2,5-Diamino-6-(5'-triphosphoryl-3',4'-trihydroxy-2'-oxopentyl)-amino-4-oxopyrimidine => 7,8-Dihydroneopterin 3'-triphosphate. Reaction R04639 (folE), as in step 4 of reaction sequence 1.
5. 7,8-Dihydroneopterin 3'-triphosphate => 6-Carboxy-5,6,7,8-tetrahydropterin. Reaction R09959. No gene is listed for this step.
6. 6-Carboxy-5,6,7,8-tetrahydropterin => 7-Carboxy-7-carbaguanine. 6-Carboxy-5,6,7,8-tetrahydropterin <=> 7-Carboxy-7-carbaguanine + Ammonia (R10002, EC 4.3.99.3). Catalysed by 7-carboxy-7-deazaguanine synthase: queE (CJD35_03025).
7. 7-Carboxy-7-carbaguanine => 7-Cyano-7-carbaguanine. 2 ATP + Ammonia + 7-Carboxy-7-carbaguanine <=> 2 AMP + 2 Diphosphate + 7-Cyano-7-carbaguanine (R09978, EC 6.3.4.20). Catalysed by 7-cyano-7-deazaguanine synthase: queC (CJD35_03030).
8. 7-Cyano-7-carbaguanine => 7-Aminomethyl-7-carbaguanine. 7-Aminomethyl-7-carbaguanine + 2 NADP+ <=> 7-Cyano-7-carbaguanine + 2 NADPH + 2 H+ (R07605, EC 1.7.1.13). Catalysed by 7-cyano-7-deazaguanine reductase: CJD35_07005.

Reaction sequence 3 (genes listed for only part of it):
1. GTP => (8S)-3',8-Cyclo-7,8-dihydroguanosine 5'-triphosphate. GTP + S-Adenosyl-L-methionine + Reduced acceptor <=> (8S)-3',8-Cyclo-7,8-dihydroguanosine 5'-triphosphate + 5'-Deoxyadenosine + L-Methionine + Acceptor (R09394, EC 4.1.99.22). Catalysed by GTP 3',8-cyclase: moaA (CJD35_14075), moaA (CJD35_19625).
2. (8S)-3',8-Cyclo-7,8-dihydroguanosine 5'-triphosphate => Precursor Z. (8S)-3',8-Cyclo-7,8-dihydroguanosine 5'-triphosphate + H2O <=> Precursor Z + Diphosphate (R11372, EC 4.6.1.17). Catalysed by cyclic pyranopterin monophosphate synthase: moaC (CJD35_14305).
3. Precursor Z => Molybdopterin. Reaction R09395. No gene is listed for this step.
4. Molybdopterin => Adenylated molybdopterin. ATP + Molybdopterin <=> Diphosphate + Adenylated molybdopterin (R09726, EC 2.7.7.75). Catalysed by molybdopterin adenylyltransferase: moaB (CJD35_12795).
5. Adenylated molybdopterin => Molybdoenzyme molybdenum cofactor. Adenylated molybdopterin + Molybdate <=> Molybdoenzyme molybdenum cofactor + AMP + H2O (R09735, EC 2.10.1.1). Catalysed by molybdopterin molybdotransferase: CJD35_14310.

Further reactions:
  GTP => 2,5-Diamino-6-(5-phospho-D-ribosylamino)pyrimidin-4(3H)-one. GTP + 4 H2O <=> Formate + 2,5-Diamino-6-(5-phospho-D-ribosylamino)pyrimidin-4(3H)-one + 2 Orthophosphate (R00425, EC 3.5.4.25). Catalysed by GTP cyclohydrolase II: ribA (CJD35_05585); 3,4-dihydroxy 2-butanone 4-phosphate synthase / GTP cyclohydrolase II: ribB (CJD35_03910).
  Dihydrofolate <=> Folate. Dihydrofolate + NAD+ <=> Folate + NADH + H+ (R02235, EC 1.5.1.3). Catalysed by dihydrofolate reductase: CJD35_00940.
  Folate => Tetrahydrofolate. Tetrahydrofolate + 2 NAD+ <=> Folate + 2 NADH + 2 H+ (R00937, EC 1.5.1.3). Catalysed by dihydrofolate reductase: CJD35_00940.
  Tetrahydrofolate <=> THF-L-glutamate. ATP + Tetrahydrofolate + L-Glutamate <=> ADP + Orthophosphate + THF-L-glutamate (R00942, EC 6.3.2.17). Catalysed by dihydrofolate synthase / folylpolyglutamate synthase: CJD35_12320.
  Folate => Tetrahydrofolate. Tetrahydrofolate + 2 NADP+ <=> Folate + 2 NADPH + 2 H+ (R00940, EC 1.5.1.3). Catalysed by dihydrofolate reductase: CJD35_00940.
  Dihydrofolate <=> Folate. Dihydrofolate + NADP+ <=> Folate + NADPH + H+ (R02236, EC 1.5.1.3). Catalysed by dihydrofolate reductase: CJD35_00940.
  Tetrahydrobiopterin => 4a-Hydroxytetrahydrobiopterin. L-Phenylalanine + Tetrahydrobiopterin + Oxygen <=> L-Tyrosine + 4a-Hydroxytetrahydrobiopterin (R07211, EC 1.14.16.1). Catalysed by phenylalanine-4-hydroxylase: CJD35_07370.
  4a-Hydroxytetrahydrobiopterin => Dihydrobiopterin. 4a-Hydroxytetrahydrobiopterin <=> Dihydrobiopterin + H2O (R04734, EC 4.2.1.96). Catalysed by 4a-hydroxytetrahydrobiopterin dehydratase: CJD35_10590.
  7,8-Dihydrobiopterin => Tetrahydrobiopterin. Tetrahydrobiopterin + NADP+ <=> 7,8-Dihydrobiopterin + NADPH + H+ (R11765, EC 1.5.1.3). Catalysed by dihydrofolate reductase: CJD35_00940.
  Molybdoenzyme molybdenum cofactor => Guanylyl molybdenum cofactor. Molybdoenzyme molybdenum cofactor + GTP <=> Guanylyl molybdenum cofactor + Diphosphate (R11581, EC 2.7.7.77). Catalysed by molybdenum cofactor guanylyltransferase: CJD35_07705.
  Molybdoenzyme molybdenum cofactor => Cytidylyl molybdenum cofactor. Molybdoenzyme molybdenum cofactor + CTP <=> Cytidylyl molybdenum cofactor + Diphosphate (R11582, EC 2.7.7.76). Catalysed by molybdenum cofactor cytidylyltransferase: CJD35_10870, CJD35_19530.
  Chorismate => 4-Amino-4-deoxychorismate. Chorismate + L-Glutamine <=> 4-Amino-4-deoxychorismate + L-Glutamate (R01716, EC 2.6.1.85). Catalysed by para-aminobenzoate synthetase component I: pabB (CJD35_08785).
  4-Amino-4-deoxychorismate => 4-Aminobenzoate. 4-Amino-4-deoxychorismate <=> 4-Aminobenzoate + Pyruvate (R05553, EC 4.1.3.38). Catalysed by 4-amino-4-deoxychorismate lyase: CJD35_08790.
  THF-polyglutamate <=> THF-polyglutamate. ATP + THF-polyglutamate(n) + L-Glutamate <=> ADP + Orthophosphate + THF-polyglutamate(n+1) (R04241, EC 6.3.2.17). Catalysed by dihydrofolate synthase / folylpolyglutamate synthase: CJD35_12320.

This pathway is Folate biosynthesis - Sphingobium xenophagum.
KEGG pathway shyd00790
Class: Metabolism > Metabolism of cofactors and vitamins
